# Amino sugar and nucleotide sugar metabolism - Bombus vancouverensis nearcticus
KEGG pathway bvan00520
Organism: Bombus vancouverensis nearcticus (Eukaryotes > Animals > Insects > Hymenoptera)
Genes are placed on KEGG's reference pathway by orthology. The organism may not use every step.
Class: Metabolism > Carbohydrate metabolism

## UDP-GlcNAc biosynthesis, eukaryotes, Fru-6P => UDP-GlcNAc (module M00892, complete in this genome)
(1) D-Fructose 6-phosphate => D-Glucosamine 6-phosphate. L-Glutamine + D-Fructose 6-phosphate <=> L-Glutamate + D-Glucosamine 6-phosphate (R00768, EC 2.6.1.16). Catalysed by glutamine---fructose-6-phosphate transaminase (isomerizing): Gfat2 (117162678).
(2) D-Glucosamine 6-phosphate => N-Acetyl-D-glucosamine 6-phosphate. Acetyl-CoA + D-Glucosamine 6-phosphate <=> CoA + N-Acetyl-D-glucosamine 6-phosphate (R02058, EC 2.3.1.4). Catalysed by glucosamine-phosphate N-acetyltransferase: Gnpnat (117156297).
(3) N-Acetyl-D-glucosamine 6-phosphate <=> N-Acetyl-alpha-D-glucosamine 1-phosphate (R08193, EC 5.4.2.3). Catalysed by phosphoacetylglucosamine mutase: nst (117165797).
(4) N-Acetyl-alpha-D-glucosamine 1-phosphate => UDP-N-acetyl-alpha-D-glucosamine. UTP + N-Acetyl-alpha-D-glucosamine 1-phosphate <=> Diphosphate + UDP-N-acetyl-alpha-D-glucosamine (R00416, EC 2.7.7.23). Catalysed by UDP-N-acetylglucosamine/UDP-N-acetylgalactosamine diphosphorylase: mmy (117156528).

## UDP-Glc biosynthesis, Glc => UDP-Glc (module M00549, complete in this genome)
(1) alpha-D-Glucose => alpha-D-Glucose 6-phosphate. ATP + alpha-D-Glucose <=> ADP + alpha-D-Glucose 6-phosphate (R01786, EC 2.7.1.1). Catalysed by hexokinase: 117155916, Hex-A (117157390).
(2) alpha-D-Glucose 6-phosphate <=> D-Glucose 1-phosphate. D-Glucose 1-phosphate <=> alpha-D-Glucose 6-phosphate (R00959, EC 5.4.2.2). Catalysed by phosphoglucomutase: Pgm1 (117157290); phosphoglucomutase / phosphopentomutase: Pgm2a (117156048).
(3) D-Glucose 1-phosphate <=> UDP-glucose. UTP + D-Glucose 1-phosphate <=> Diphosphate + UDP-glucose (R00289, EC 2.7.7.9). Catalysed by UTP--glucose-1-phosphate uridylyltransferase: UGP (117154601).

## GDP-Man biosynthesis, Man => GDP-Man (module M01015, complete in this genome)
(1) D-Mannose => D-Mannose 6-phosphate. ATP + D-Mannose <=> ADP + D-Mannose 6-phosphate (R01326, EC 2.7.1.1). Catalysed by hexokinase: 117155916, Hex-A.
(2) D-Mannose 6-phosphate <=> D-Mannose 1-phosphate (R01818, EC 5.4.2.8). Catalysed by phosphomannomutase: Pmm2 (117156577).
(3) D-Mannose 1-phosphate <=> GDP-mannose. GTP + D-Mannose 1-phosphate <=> Diphosphate + GDP-mannose (R00885, EC 2.7.7.13). Catalysed by mannose-1-phosphate guanylyltransferase: Gmppa (117155224), Gmppb (117156526).

## UDP-Gal biosynthesis, Gal => UDP-Gal (module M00554, complete in this genome)
(1) alpha-D-Galactose => alpha-D-Galactose 1-phosphate. ATP + alpha-D-Galactose <=> ADP + alpha-D-Galactose 1-phosphate (R01092, EC 2.7.1.6). Catalysed by galactokinase: 117160632.
(2) alpha-D-Galactose 1-phosphate <=> UDP-alpha-D-galactose. UDP-glucose + alpha-D-Galactose 1-phosphate <=> D-Glucose 1-phosphate + UDP-alpha-D-galactose (R00955, EC 2.7.7.12). Catalysed by UDPglucose--hexose-1-phosphate uridylyltransferase: Galt (117164622), 117164680.

## UDP-Xyl/L-Ara biosynthesis, UDP-Glc => UDP-Xyl => UDP-L-Ala (module M00997, partly present)
(1) UDP-glucose => UDP-glucuronate. UDP-glucose + H2O + 2 NAD+ <=> UDP-glucuronate + 2 NADH + 2 H+ (R00286, EC 1.1.1.22). Catalysed by UDPglucose 6-dehydrogenase: sgl (117163980).
(2) UDP-glucuronate => UDP-D-xylose. UDP-glucuronate <=> UDP-D-xylose + CO2 (R01384, EC 4.1.1.35). Catalysed by UDP-glucuronate decarboxylase: Uxs (117164172).
(3) UDP-D-xylose <=> UDP-L-arabinose. Reaction R01473. No gene is listed for this step.

## Further reactions
N-Acetyl-alpha-D-galactosamine 1-phosphate <=> UDP-N-acetyl-D-galactosamine. UTP + N-Acetyl-alpha-D-galactosamine 1-phosphate <=> Diphosphate + UDP-N-acetyl-D-galactosamine (R10183, EC 2.7.7.83). Catalysed by UDP-N-acetylglucosamine/UDP-N-acetylgalactosamine diphosphorylase: mmy.
N-Acetyl-D-glucosamine => N-Acetyl-D-glucosamine 6-phosphate. ATP + N-Acetyl-D-glucosamine <=> ADP + N-Acetyl-D-glucosamine 6-phosphate (R01201, EC 2.7.1.59). Catalysed by N-acetylglucosamine kinase: Nagk (117164466).
D-Fructose 6-phosphate <=> D-Mannose 6-phosphate. D-Mannose 6-phosphate <=> D-Fructose 6-phosphate (R00772, EC 5.3.1.8). Catalysed by mannose-6-phosphate isomerase: Mpi (117158972).
UDP-glucose <=> UDP-alpha-D-galactose (R00291, EC 5.1.3.2). Catalysed by UDP-glucose 4-epimerase: 117158497, Gale (117164916).
D-Glucosamine 6-phosphate => D-Fructose 6-phosphate. D-Glucosamine 6-phosphate + H2O <=> D-Fructose 6-phosphate + Ammonia (R00765, EC 3.5.99.6). Catalysed by glucosamine-6-phosphate deaminase: Oscillin (117166258).
UDP-N-acetyl-alpha-D-glucosamine => Chitin. UDP-N-acetyl-alpha-D-glucosamine + Chitin <=> UDP + Chitin (R02335, EC 2.4.1.16). Catalysed by chitin synthase: 117159029, kkv (117166670).
Chitin => N-Acetyl-D-glucosamine. Chitin + H2O <=> N-Acetyl-D-glucosamine + Chitin (R01206, EC 3.2.1.14). Catalysed by chitinase: Cht7 (117155233), 117155343, 117155348, 117156354, 117159439, 117161899, 117161941.
N-Acetyl-D-glucosamine 6-phosphate => D-Glucosamine 6-phosphate. N-Acetyl-D-glucosamine 6-phosphate + H2O <=> D-Glucosamine 6-phosphate + Acetate (R02059, EC 3.5.1.25). Catalysed by N-acetylglucosamine-6-phosphate deacetylase: 117163275.
D-Glucosamine => D-Glucosamine 6-phosphate. ATP + D-Glucosamine <=> ADP + D-Glucosamine 6-phosphate (R01961, EC 2.7.1.1). Catalysed by hexokinase: 117155916, Hex-A.
Chitin => Chitobiose. Chitin + H2O <=> Chitobiose + Chitin (R02334, EC 3.2.1.14). Catalysed by chitinase: Cht7, 117155343, 117155348, 117156354, 117159439, 117161899, 117161941.
Chitobiose => N-Acetyl-D-glucosamine. Chitobiose + H2O <=> 2 N-Acetyl-D-glucosamine (R00022, EC 3.2.1.52). Catalysed by hexosaminidase: Hexo1 (117159969), 117163533.
alpha-D-Glucose 6-phosphate <=> beta-D-Fructose 6-phosphate (R02740, EC 5.3.1.9). Catalysed by glucose-6-phosphate isomerase: Pgi (117166225).
alpha-D-Glucose 6-phosphate <=> D-Fructose 6-phosphate (R13199, EC 5.3.1.9). Catalysed by glucose-6-phosphate isomerase: Pgi.
D-Fructose => D-Fructose 6-phosphate. ATP + D-Fructose <=> ADP + D-Fructose 6-phosphate (R00760, EC 2.7.1.1). Catalysed by hexokinase: 117155916, Hex-A.
N-Acetyl-D-galactosamine => N-Acetyl-alpha-D-galactosamine 1-phosphate. N-Acetyl-D-galactosamine + ATP <=> N-Acetyl-alpha-D-galactosamine 1-phosphate + ADP (R08967, EC 2.7.1.157). Catalysed by N-acetylgalactosamine kinase: Galk (117153357).

## Compounds on the reference map, across all species
UDP-glucose; D-Glucose; UDP-N-acetyl-alpha-D-glucosamine; UDP-alpha-D-galactose; D-Fructose 6-phosphate; D-Fructose; GDP-mannose; D-Glucose 1-phosphate; CMP-N-acetylneuraminate; N-Acetyl-D-glucosamine; D-Mannose; UDP-glucuronate; D-Xylose; UDP-D-xylose; D-Glucuronate; UDP-N-acetyl-D-galactosamine; D-Arabinose; L-Arabinose; alpha-D-Glucose; N-Acetylneuraminate; D-Mannose 6-phosphate; GDP-L-fucose; D-Glucosamine; D-Galacturonate; D-Glucosamine 6-phosphate; N-Acetyl-D-glucosamine 6-phosphate; GDP-glucose; alpha-D-Galactose 1-phosphate; Chitin; ADP-glucose; CDP-glucose; UDP-D-galacturonate; D-Mannose 1-phosphate; N-Acetyl-D-mannosamine; alpha-D-Glucose 6-phosphate; Pectin; Chitosan; UDP-L-arabinose; GDP-D-mannuronate; alpha-D-Galactose; Ferricytochrome b5; Ferrocytochrome b5; L-Fucose; UDP-N-acetylmuramate; N-Acetyl-D-galactosamine; UDP-N-acetyl-D-mannosamine; CDP-4-dehydro-6-deoxy-D-glucose; GDP-4-dehydro-6-deoxy-D-mannose; UDP-apiose; Chitobiose; CDP-abequose; UDP-L-rhamnose; GDP-L-galactose; 1,4-beta-D-Xylan; Arabinan; N-Acetylmuramate; GDP-6-deoxy-D-talose; L-Fucose 1-phosphate; GDP-6-deoxy-D-mannose; N-Glycoloyl-neuraminate; CDP-3,6-dideoxy-D-glucose; CDP-3,6-dideoxy-D-mannose; CMP-N-glycoloylneuraminate; UDP-alpha-D-galactofuranose; beta-L-Arabinose 1-phosphate; 1-Phospho-alpha-D-galacturonate; UDP-4-dehydro-6-deoxy-D-glucose; N-Acetyl-D-mannosamine 6-phosphate; CDP-4-dehydro-3,6-dideoxy-D-glucose; N-Acetyl-alpha-D-glucosamine 1-phosphate; UDP-N-acetyl-2-amino-2-deoxy-D-glucuronate; UDP-2-acetamido-4-dehydro-2,6-dideoxyglucose; UDP-2-acetamido-4-amino-2,4,6-trideoxy-alpha-D-glucose; UDP-N-acetyl-3-(1-carboxyvinyl)-D-glucosamine; D-Glucuronate 1-phosphate; D-Glucosaminide; alpha-D-Glucosamine 1-phosphate; UDP-N-acetyl-D-mannosaminouronate; N-Acetylneuraminate 9-phosphate; D-Galactosamine 6-phosphate; UDP-6-sulfoquinovose; UDP-N-acetyl-D-galactosaminuronic acid; GDP-L-gulose; UDP-L-Ara4N; UDP-L-Ara4FN; UDP-L-Ara4O; Undecaprenyl phosphate alpha-L-Ara4FN; Undecaprenyl phosphate alpha-L-Ara4N; alpha-D-Arabinopyranose 1-phosphate; N-Acetylmuramic acid 6-phosphate; GDP-D-arabinopyranose; CDP-4-dehydro-3,6-dideoxy-D-glucose epimer; CDP-ascarylose; UDP-4-keto-rhamnose; N-Acetyl-alpha-D-galactosamine 1-phosphate; UDP-L-arabinofuranose; UDP-2,3-diacetamido-2,3-dideoxy-alpha-D-glucuronate; UDP-2,3-diacetamido-2,3-dideoxy-alpha-D-mannuronate; 1,6-Anhydro-N-acetyl-beta-muramate; UDP-2-acetamido-2,6-dideoxy-beta-L-arabino-hexos-4-ulose; UDP-4-amino-4,6-dideoxy-N-acetyl-beta-L-altrosamine; UDP-2,4-bis(acetamido)-2,4,6-trideoxy-beta-L-altropyranose; 2,4-Bis(acetamido)-2,4,6-trideoxy-beta-L-altropyranose; Pseudaminic acid; CMP-pseudaminic acid; UDP-N,N'-diacetylbacillosamine; UDP-2-acetamido-3-amino-2,3-dideoxy-alpha-D-glucuronate; UDP-2-acetamido-2-deoxy-alpha-D-ribo-hex-3-uluronate; N,N'-Diacetyllegionaminate; CMP-N,N'-diacetyllegionaminate; 2,4-Diacetamido-2,4,6-trideoxy-D-mannopyranose; GDP-4-amino-4,6-dideoxy-alpha-D-mannose; GDP-4-acetamido-4,6-dideoxy-alpha-D-mannose; 3-Deoxy-D-glycero-D-galacto-non-2-ulopyranosonate; N-Acetylmuramic acid alpha-1-phosphate; 3-Deoxy-D-glycero-D-galacto-non-2-ulopyranosonate 9-phosphate; CMP-3-deoxy-D-glycero-D-galacto-non-2-ulopyranosonate; alpha-D-Galactosamine 1-phosphate; UDP-N-acetyl-alpha-D-xylosamine

## Modules complete in this genome
UDP-Glc biosynthesis, Glc => UDP-Glc (M00549)
UDP-Gal biosynthesis, Gal => UDP-Gal (M00554)
UDP-GlcNAc biosynthesis, eukaryotes, Fru-6P => UDP-GlcNAc (M00892)
UDP-GlcNAc biosynthesis, GlcNAc => UDP-GlcNAc (M01003)
GDP-Man biosynthesis, Man => GDP-Man (M01015)
GDP-Man biosynthesis, Fru-6P => GDP-Man (M01000)

## Related pathways
Glycolysis / Gluconeogenesis; Pentose and glucuronate interconversions; Fructose and mannose metabolism; Galactose metabolism; Ascorbate and aldarate metabolism; Starch and sucrose metabolism; N-Glycan biosynthesis
